EMBL GEMs Afifella marina DSM 2698: Vitamins and Cofactor Biosynthesis
Organism: Afifella marina DSM 2698
5 reactions and 5 genes.
The model file names no subsystems; reactions are grouped by the subsystem or pathway that their identifiers have in BiGG, VMH, KEGG or MetaCyc, so a group may be only a fragment of its pathway.

- CoA + H2O => 2 H+ + Pantetheine 4'-phosphate + Adenosine 3',5'-bisphosphate in the cytosol. Acyl Carrier Protein Synthase (EC 3.6.1.-), encoded by WP_092815275.1.
- FADH2 + H+ + 5,10-Methylenetetrahydrofolate => 5-Methyltetrahydrofolate + FAD in the cytosol. 5,10-methylenetetrahydrofolate reductase (FADH2) (EC 1.7.99.5), encoded by WP_092814562.1.
- D-4'-Phosphopantothenate + CTP + L-Cysteine => N-((R)-4-Phosphopantothenoyl)-L-cysteine + CDP + H+ + Phosphate in the cytosol. Phosphopantothenate-cysteine ligase (EC 6.3.2.5), encoded by WP_092811771.1.
- 2 S-Adenosyl-L-methionine + Coproporphyrinogen III + 2 NADPH + 2 Ferredoxin (oxidized form 4:2) => 2 CO2 + 2 5'-Deoxyadenosine + 2 H+ + 2 L-Methionine + 2 NADP+ + Protoporphyrinogen IX + 2 Ferredoxin (reduced form 4:2) in the cytosol. Oxygen Independent coproporphyrinogen-III oxidase, encoded by WP_092811812.1.
- 2-C-methyl-D-erythritol 2,4-cyclodiphosphate + H+ + Ferredoxin (reduced form 4:2) => 1-hydroxy-2-methyl-2-(E)-butenyl 4-diphosphate + H2O + Ferredoxin (oxidized form 4:2) in the cytosol. 2C-methyl-D-erythritol 2,4 cyclodiphosphate dehydratase, encoded by WP_092815916.1.